# Vesicle trafficking > post-Golgi trafficking > coat protein recruiting > ARF-GTPase activation > class IV ARF-GAP protein

Organism: Aegilops tauschii
Source: MapMan bin assignment (PLAZA 5.0)

Genes assigned to this bin (2):
- AET3Gv20764500
- AET4Gv20463300

Identifier: 22.3.2.3.4
Parent bin: Vesicle trafficking > post-Golgi trafficking > coat protein recruiting > ARF-GTPase activation
